Organism: Mus musculus
Source: Rat Genome Database disease ontology annotations
Evidence codes: ISO sequence orthology

Genes annotated directly (1):
- Fbln5 (fibulin 5): ISO from OMIM; ISO from ClinVar PMID:16652333

Disease: autosomal dominant cutis laxa 2
An autosomal dominant cutis laxa that has material basis in heterozygous mutation in the FBLN5 gene on chromosome 14q32.
Identifier: DOID:0070136
Synonyms: ADCL2
Parent terms: is a autosomal dominant cutis laxa
